A KEGG organism pathway
Organism: Mycolicibacterium neoaurum NRRL B-3805 (Prokaryotes > Bacteria > Actinomycetota > Mycolicibacterium)
Projected from a reference pathway through KEGG orthologs, so not all of it need apply to this organism.

[Reactions]
  L-Glutamate => L-Glutamyl 5-phosphate. ATP + L-Glutamate <=> ADP + L-Glutamyl 5-phosphate (R00239, EC 2.7.2.11). Catalysed by glutamate 5-kinase: MyAD_18780.
  L-Glutamyl 5-phosphate => L-Glutamate 5-semialdehyde. L-Glutamate 5-semialdehyde + Orthophosphate + NADP+ <=> L-Glutamyl 5-phosphate + NADPH + H+ (R03313, EC 1.2.1.41). Catalysed by glutamate-5-semialdehyde dehydrogenase: proA (MyAD_18735).

This pathway is Carbapenem biosynthesis - Mycolicibacterium neoaurum NRRL B-3805.
KEGG pathway myn00332
Class: Metabolism > Biosynthesis of other secondary metabolites
